Phosphatidylethanolamine biosynthesis in Petropleomorpha daqingensis

Class: Phospholipid metabolism. Proteins placed by automatic annotation (unreviewed entries).

Sub-pathway: phosphatidylethanolamine from CDP-diacylglycerol
Step 2 of 2: phosphatidylserine decarboxylase (EC 4.1.1.65). Genes: psd (GGQ55_000773, A0A853C998)
  a 1,2-diacyl-sn-glycero-3-phospho-L-serine + H(+) = a 1,2-diacyl-sn-glycero-3-phosphoethanolamine + CO2 [RHEA:20828]
